L-arginine biosynthesis in Nonomuraea solani

Class: Amino-acid biosynthesis. Proteins placed by automatic annotation (unreviewed entries).

Sub-pathway: N(2)-acetyl-L-ornithine from L-glutamate
Step 1 of 4: amino-acid N-acetyltransferase (EC 2.3.1.1); glutamate N-acetyltransferase (EC 2.3.1.35). Genes: argJ (SAMN05444920_10717, A0A1H6DZK5)
  L-glutamate + acetyl-CoA = N-acetyl-L-glutamate + CoA + H(+) [RHEA:24292]
  N(2)-acetyl-L-ornithine + L-glutamate = N-acetyl-L-glutamate + L-ornithine [RHEA:15349]
Step 2 of 4: acetylglutamate kinase (EC 2.7.2.8). Genes: argB (SAMN05444920_10716, A0A1H6DYD9)
  N-acetyl-L-glutamate + ATP = N-acetyl-L-glutamyl 5-phosphate + ADP [RHEA:14629]
Step 3 of 4: N-acetyl-gamma-glutamyl-phosphate reductase (EC 1.2.1.38). Genes: argC (SAMN05444920_10718, A0A1H6DZ29)
  N-acetyl-L-glutamate 5-semialdehyde + phosphate + NADP(+) = N-acetyl-L-glutamyl 5-phosphate + NADPH + H(+) [RHEA:21588]
Step 4 of 4: acetylornithine transaminase (EC 2.6.1.11). Genes: argD (SAMN05444920_10715, A0A1H6E059)
  N(2)-acetyl-L-ornithine + 2-oxoglutarate = N-acetyl-L-glutamate 5-semialdehyde + L-glutamate [RHEA:18049]

Sub-pathway: carbamoyl phosphate from bicarbonate
Step 1 of 1: carbamoyl-phosphate synthase (glutamine-hydrolyzing) (EC 6.3.5.5). Genes: carA (SAMN05444920_105329, A0A1H6DG62)
  hydrogencarbonate + L-glutamine + 2 ATP + H2O = carbamoyl phosphate + L-glutamate + 2 ADP + phosphate + 2 H(+) [RHEA:18633]
  L-glutamine + H2O = L-glutamate + NH4(+) [RHEA:15889]
Step 1 of 1: carbamoyl-phosphate synthase (glutamine-hydrolyzing) (EC 6.3.5.5); carbamoyl-phosphate synthase (ammonia) (EC 6.3.4.16). Genes: carB (SAMN05444920_105328, A0A1H6DG65)
  hydrogencarbonate + L-glutamine + 2 ATP + H2O = carbamoyl phosphate + L-glutamate + 2 ADP + phosphate + 2 H(+) [RHEA:18633]
  hydrogencarbonate + NH4(+) + 2 ATP = carbamoyl phosphate + 2 ADP + phosphate + 2 H(+) [RHEA:18029]

Sub-pathway: L-arginine from L-ornithine and carbamoyl phosphate
Step 2 of 3: argininosuccinate synthase (EC 6.3.4.5). Genes: argG (SAMN05444920_10150, A0A1H5SXD1), argG (SAMN05444920_10712, A0A1H6DYE9), argG (SAMN05444920_119141, A0A1H6EVU4)
  L-citrulline + L-aspartate + ATP = 2-(N(omega)-L-arginino)succinate + AMP + diphosphate + H(+) [RHEA:10932]
Step 3 of 3: argininosuccinate lyase (EC 4.3.2.1). Genes: argH (SAMN05444920_10711, A0A1H6DYE6), argH (SAMN05444920_119142, A0A1H6ETT1)
  2-(N(omega)-L-arginino)succinate = fumarate + L-arginine [RHEA:24020]

Not placed at a step:
Other members. Genes: argR (SAMN05444920_10713, A0A1H6DYG6)
